A KEGG organism pathway
Organism: Solilutibacter oculi (Prokaryotes > Bacteria > other Gammaproteobacteria > Solilutibacter)
The steps and any description are KEGG's general ones. This genome's genes are matched to them by orthology.
Only part of this genome's gene assignments is listed here.

[Reaction sequence 1]
1) Phosphatidate => CDP-diacylglycerol. CTP + Phosphatidate <=> Diphosphate + CDP-diacylglycerol (R01799, EC 2.7.7.41). Catalysed by phosphatidate cytidylyltransferase: DCD74_06360.
2) CDP-diacylglycerol => Phosphatidylserine. CDP-diacylglycerol + L-Serine <=> CMP + Phosphatidylserine (R01800, EC 2.7.8.8). Catalysed by CDP-diacylglycerol---serine O-phosphatidyltransferase: DCD74_03560, pssA (DCD74_08325).
3) Phosphatidylserine => Phosphatidylethanolamine. Phosphatidylserine <=> Phosphatidylethanolamine + CO2 (R02055, EC 4.1.1.65). Catalysed by phosphatidylserine decarboxylase: psd (DCD74_03295).

[Further reactions]
- 1,2-Diacyl-sn-glycerol => Phosphatidate. ATP + 1,2-Diacyl-sn-glycerol <=> ADP + Phosphatidate (R02240, EC 2.7.1.107). Catalysed by diacylglycerol kinase (ATP): DCD74_01005.
- sn-Glycerol 3-phosphate <=> Glycerone phosphate. sn-Glycerol 3-phosphate + NAD+ <=> Glycerone phosphate + NADH + H+ (R00842, EC 1.1.1.94). Catalysed by glycerol-3-phosphate dehydrogenase (NAD(P)+): DCD74_09700.
- sn-Glycerol 3-phosphate <=> Glycerone phosphate. sn-Glycerol 3-phosphate + NADP+ <=> Glycerone phosphate + NADPH + H+ (R00844, EC 1.1.1.94). Catalysed by glycerol-3-phosphate dehydrogenase (NAD(P)+): DCD74_09700.
- sn-Glycerol 3-phosphate => 1-Acyl-sn-glycerol 3-phosphate. sn-Glycerol 3-phosphate + Acyl-CoA <=> 1-Acyl-sn-glycerol 3-phosphate + CoA (R00851, EC 2.3.1.15). Catalysed by glycerol-3-phosphate O-acyltransferase: DCD74_10645.
- CDP-diacylglycerol => Phosphatidylglycerophosphate. CDP-diacylglycerol + sn-Glycerol 3-phosphate <=> CMP + Phosphatidylglycerophosphate (R01801, EC 2.7.8.5). Catalysed by CDP-diacylglycerol---glycerol-3-phosphate 3-phosphatidyltransferase: pgsA (DCD74_04580).
- Phosphatidylglycerophosphate => Phosphatidylglycerol. Phosphatidylglycerophosphate + H2O <=> Phosphatidylglycerol + Orthophosphate (R02029, EC 3.1.3.27). Catalysed by phosphatidylglycerophosphatase C: DCD74_08605.
- Phosphatidylglycerol => Cardiolipin. Phosphatidylglycerol + Phosphatidylethanolamine <=> Cardiolipin + Ethanolamine (R11062, EC 2.7.8.-). Catalysed by cardiolipin synthase C: DCD74_05105.

Name of this pathway: Glycerophospholipid metabolism - Solilutibacter oculi
KEGG pathway lue00564
Class: Metabolism > Lipid metabolism

[Modules complete in this genome]
- Phosphatidylethanolamine (PE) biosynthesis, PA => PS => PE (M00093)
